Gut microbiome atlas model msp_1989: Reactions with no subsystem (part 1 of 2)
Organism: unclassified Bacteroidales (metagenomic species pangenome msp_1989)
383 reactions.

1. 4-(4-Deoxy-beta-D-gluc-4-enuronosyl)-D-galacturonate lyase (rxn00047), EC 4.2.2.6
   4-(4-Deoxy-beta-D-gluc-4-enuronosyl)-D-galacturonate → 2 5-Dehydro-4-deoxy-D-glucuronate  (cytosol)

2. Triphosphate phosphohydrolase (rxn00106), EC 3.6.1.25, 3.6.1.1
   Phosphate + PPi → H2O + Triphosphate  (cytosol)

3. ATP:polyphosphate phosphotransferase (rxn00104), EC 2.7.4.1
   ADP + H+ + Triphosphate → ATP + PPi  (cytosol)

4. adenylate kinase (Inorganic triphosphate) (rxn10052), EC 2.7.4.3
   AMP + H+ + Triphosphate ⇌ ADP + PPi  (cytosol)

5. Adenosine 3',5'-bisphosphate 3'(2')-phosphohydrolase (rxn00137), EC 3.1.3.7
   H2O + Adenosine 3-5-bisphosphate → Phosphate + AMP + H+  (cytosol)

6. Acetyl-CoA:glycine C-acetyltransferase (rxn00273), EC 2.3.1.29
   CoA + 2-Amino-acetoacetate → Acetyl-CoA + Glycine  (cytosol)

7. Acetyl-CoA:maltose O-acetyltransferase (rxn01133), EC 2.3.1.79
   Acetyl-CoA + Maltose → CoA + Acetyl-maltose  (cytosol)

8. dTDP-4-acetamido-4,6-dideoxy-D-glucose:2-oxoglutarate (rxn01998), EC 2.6.1.33
   CoA + 2-Oxoglutarate + H+ + dTDP-4-acetamido-4,6-dideoxy-D-glucose ⇌ Acetyl-CoA + L-Glutamate + dTDP-4-oxo-6-deoxy-D-glucose  (cytosol)

9. Acetyl-CoA:carbon-dioxide ligase (ADP-forming) (rxn06673), EC 6.4.1.2
   Acetyl-CoA + Carboxybiotin-carboxyl-carrier protein → Malonyl-CoA + Holo-[carboxylase]  (cytosol)

10. Biomass_Bacteria
   54.613 H2O + 59.98 ATP + 0.001787 NAD + 4.5e-05 NADH + 0.000335 NADPH + 0.000112 NADP + 0.000168 CoA + 0.01128 NH3 + 0.000223 FAD + 0.000223 Pyridoxal phosphate + 0.000223 S-Adenosyl-L-methionine + 0.000279 Acetyl-CoA + 0.2557 L-Glutamate + 0.000223 Heme + 0.003008 Mn2+ + 0.5953 Glycine + 0.003008 Zn2+ + 0.4991 L-Alanine + 0.2091 GTP + 0.3334 L-Lysine + 0.2342 L-Aspartate + 0.000223 GSH + 0.00376 Sulfate + 0.2874 L-Arginine + 0.1298 CTP + 0.2557 L-Glutamine + 0.2097 L-Serine + 0.000223 TPP + 0.003008 Cu2+ + 0.1493 L-Methionine + 0.1401 UTP + 0.004512 Ca2+ + 0.05523 L-Tryptophan + 0.18 L-Phenylalanine + 0.134 L-Tyrosine + 3.1e-05 Malonyl-CoA + 9.8e-05 Succinyl-CoA + 0.08899 L-Cysteine + 0.000223 Tetrahydrofolate + 0.004512 Cl- + 0.4378 L-Leucine + 0.02481 dATP + 0.03327 Putrescine + 0.0921 L-Histidine + 0.000223 5-10-Methylenetetrahydrofolate + 0.2148 L-Proline + 0.2342 L-Asparagine + 0.003008 Co2+ + 0.4119 L-Valine + 0.2465 L-Threonine + 0.000223 10-Formyltetrahydrofolate + 0.000223 Chorismate + 0.000223 Riboflavin + 0.02561 dGTP + 0.007519 Mg + 0.006744 Spermidine + 0.2823 L-Isoleucine + 0.000223 5-Methyltetrahydrofolate + 0.02561 dCTP + 0.02481 TTP + 0.000223 Siroheme + 5.5e-05 Bactoprenyl diphosphate + 0.006767 Fe2+ + 0.006767 fe3 + 0.001345 two linked disacharide tripeptide murein units (uncrosslinked, middle of chain) + 0.000605 two disacharide linked murein units, tripeptide crosslinked tetrapeptide (A2pm->D-ala) (middle of chain) + 0.005381 two linked disacharide tetrapeptide murein units (uncrosslinked, middle of chain) + 0.005448 two disacharide linked murein units, tetrapeptide corsslinked tetrapeptide (A2pm->D-ala) (middle of chain) + 0.000673 three disacharide linked murein units (tetrapeptide crosslinked tetrapeptide (A2pm->D-ala) & tetrapeptide corsslinked tetrapeptide (A2pm->D-ala)) (middle of chain) → 59.81 ADP + 58.8062 Phosphate + 0.7498 PPi + 59.81 H+ + Biomass  (cytosol)

11. D-glucose O-acetyltransferase (rxn08607), EC 2.3.1.79
   Acetyl-CoA + D-Glucose → CoA + 6-Acetyl-D-glucose  (cytosol)

12. Spermidine acetyltransferase (N8) (rxn09265), EC 2.3.1.57
   Acetyl-CoA + Spermidine → CoA + H+ + N8-Acetylspermidine  (cytosol)

13. Spermidine acetyltransferase (spermine) (rxn09949), EC 2.3.1.57
   2 Acetyl-CoA + Spermine → 2 CoA + 2 H+ + N1,N12-Diacetylspermine  (cytosol)

14. 10-Formyltetrahydrofolate:L-glutamate ligase (ADP-forming) (rxn01210), EC 6.3.2.12, 6.3.2.17
   ATP + L-Glutamate + 10-Formyltetrahydrofolate → ADP + Phosphate + H+ + 10-Formyl-THF-L-glutamate  (cytosol)

15. 10-Formyltetrahydrofolyl L-glutamate:L-glutamate gamma-ligase (rxn06882), EC 6.3.2.17
   ATP + L-Glutamate + 10-Formyl-THF-L-glutamate → ADP + Phosphate + H+ + 10-Formyl-THF-polyglutamate  (cytosol)

16. 4-Hydroxy-L-glutamate:2-oxoglutarate aminotransferase (rxn02339), EC 2.6.1.23, 2.6.1.1
   2-Oxoglutarate + 4-Hydroxy-L-glutamate ⇌ L-Glutamate + 4-Hydroxy-2-oxoglutarate  (cytosol)

17. Glycodeoxycholate amidohydrolase (rxn03094), EC 3.5.1.24
   H2O + Glycodeoxycholate ⇌ Glycine + Deoxycholate  (cytosol)

18. glycine-cleavage complex (lipoamide), mitochondrial (rxn09499), EC 1.4.4.2
   Glycine + H+ + Lipoamide ⇌ CO2 + S-aminomethyldihydrolipoamide  (cytosol)

19. glycine-cleavage system (lipoamide) irreversible, mitochondrial (rxn09498), EC 2.1.2.10
   Tetrahydrofolate + S-aminomethyldihydrolipoamide ⇌ NH3 + 5-10-Methylenetetrahydrofolate + Dihydrolipoamide  (cytosol)

20. TMDSf (rxn11007), EC 2.1.1.45
   5-10-Methylenetetrahydrofolate + dUMP + FMNH2 ⇌ FMN + Tetrahydrofolate + dTMP  (cytosol)

21. 5,6,7,8-Tetrahydrofolate:NAD+ oxidoreductase (rxn00685), EC 1.5.1.3
   NAD + Tetrahydrofolate → NADH + 3 H+ + Folate  (cytosol)

22. 5,6,7,8-Tetrahydrofolate:NADP+ oxidoreductase (rxn00687), EC 1.5.1.3
   NADP + Tetrahydrofolate → NADPH + 3 H+ + Folate  (cytosol)

23. Dihydrolipoamide:NAD+ oxidoreductase (rxn01241), EC 1.8.1.4
   NAD + Dihydrolipoamide ⇌ NADH + H+ + Lipoamide  (cytosol)

24. Taurodeoxycholate amidohydrolase (rxn03095), EC 3.5.1.24
   H2O + Taurodeoxycholate ⇌ Taurine + Deoxycholate  (cytosol)

25. ATP:D-fructose 6-phosphotransferase (rxn00547), EC 2.7.1.1, 2.7.1.4
   ATP + D-Fructose → ADP + D-fructose-6-phosphate  (cytosol)

26. Pyrophosphate:D-fructose-6-phosphate 1-phosphotransferase (rxn00551), EC 2.7.1.90
   PPi + D-fructose-6-phosphate → Phosphate + H+ + D-fructose-1,6-bisphosphate  (cytosol)

27. CTP:D-fructose-6-phosphate 1-phosphotransferase (rxn00554), EC 2.7.1.11
   CTP + D-fructose-6-phosphate → CDP + D-fructose-1,6-bisphosphate  (cytosol)

28. CTP:pyruvate O2-phosphotransferase (rxn00411), EC 2.7.1.40
   Phosphoenolpyruvate + CDP → Pyruvate + CTP  (cytosol)

29. 2-Acetolactate pyruvate-lyase (carboxylating) (rxn02185), EC 2.2.1.6
   TPP + ALCTT ⇌ Pyruvate + 2-Hydroxyethyl-ThPP  (cytosol)

30. Hypothetical enzyme (rxn13147)
   H2O + Pyruvate + Glyceraldehyde3-phosphate → Phosphate + CO2 + 1-Deoxy-D-xylulose  (cytosol)

31. thiazole synthesis from xylulose (rxn10816)
   L-Tyrosine + L-Cysteine + 1-Deoxy-D-xylulose → H2O + CO2 + NH3 + Pyruvate + 2 H+ + 4-Methyl-5--2-hydroxyethyl-thiazole + 4-Hydroxy-benzylalcohol  (cytosol)

32. rxn90004, EC 2.7.1.40
   Pyruvate + dCTP ⇌ Phosphoenolpyruvate + dCDP  (cytosol)

33. UTP:pyruvate O2-phosphotransferase (rxn00460), EC 2.7.1.40
   UDP + Phosphoenolpyruvate → Pyruvate + UTP  (cytosol)

34. rxn90005, EC 2.7.1.40
   Pyruvate + TTP ⇌ Phosphoenolpyruvate + dTDP  (cytosol)

35. ITP:pyruvate O2-phosphotransferase (rxn00517), EC 2.7.1.40
   Phosphoenolpyruvate + IDP → Pyruvate + ITP  (cytosol)

36. ITP:D-fructose-6-phosphate 1-phosphotransferase (rxn00557), EC 2.7.1.11
   ITP + D-fructose-6-phosphate → IDP + D-fructose-1,6-bisphosphate  (cytosol)

37. adentylate kinase (ITP) (rxn08067), EC 2.7.4.3
   AMP + ITP ⇌ ADP + IDP  (cytosol)

38. ITP:Sedoheptulose 7-phosphate 1-phosphotransferase (rxn01348), EC 2.7.1.11
   ITP + Sedoheptulose7-phosphate → IDP + Sedoheptulose 1,7-bisphosphate  (cytosol)

39. UTP:D-fructose-6-phosphate 1-phosphotransferase (rxn00556), EC 2.7.1.11
   UTP + D-fructose-6-phosphate → UDP + D-fructose-1,6-bisphosphate  (cytosol)

40. UTP:Sedoheptulose 7-phosphate 1-phosphotransferase (rxn01347), EC 2.7.1.11
   UTP + Sedoheptulose7-phosphate → UDP + Sedoheptulose 1,7-bisphosphate  (cytosol)

41. 4-hydroxy-benzyl-alcohol dehydrogenase (rxn12239)
   NAD + 4-Hydroxy-benzylalcohol ⇌ NADH + H+ + p-Hydroxybenzaldehyde  (cytosol)

42. (S)-2-Aceto-2-hydroxybutanoate pyruvate-lyase (carboxylating) (rxn03194), EC 2.2.1.6
   2-Oxobutyrate + 2-Hydroxyethyl-ThPP → TPP + 2-Aceto-2-hydroxybutanoate  (cytosol)

43. D-xylulose-5-phosphate:thiamin diphosphate (rxn04676), EC 2.2.1.1, 2.2.1.3
   TPP + D-Xylulose5-phosphate ⇌ Glyceraldehyde3-phosphate + 2-(1,2-Dihydroxyethyl)-TPP  (cytosol)

44. D-Sedoheptulose-7-phosphate:thiamin diphosphate (rxn04678), EC 2.2.1.1
   TPP + Sedoheptulose7-phosphate ⇌ ribose-5-phosphate + 2-(1,2-Dihydroxyethyl)-TPP  (cytosol)

45. CTP:Sedoheptulose 7-phosphate 1-phosphotransferase (rxn01346), EC 2.7.1.11
   CTP + Sedoheptulose7-phosphate → CDP + Sedoheptulose 1,7-bisphosphate  (cytosol)

46. CTP:N-acylneuraminate cytidylyltransferase (rxn01892), EC 2.7.7.43
   CTP + N-Acylneuraminate → PPi + CMP-N-acylneuraminate  (cytosol)

47. CDP-diacylglycerol synthetase (n-C12:0) (rxn08306), EC 2.7.7.41
   CTP + 1,2-didodecanoyl-sn-glycerol 3-phosphate ⇌ PPi + CDP-1,2-didodecanoylglycerol  (cytosol)

48. Phosphatidylserine syntase (n-C12:0) (rxn09205), EC 2.7.8.8
   L-Serine + CDP-1,2-didodecanoylglycerol → CMP + H+ + phosphatidylserine didodecanoyl  (cytosol)

49. Phosphatidylserine decarboxylase (n-C12:0) (rxn09197), EC 4.1.1.65
   2 H+ + phosphatidylserine didodecanoyl ⇌ CO2 + phosphatidylethanolamine didodecanoyl  (cytosol)

50. CDP-diacylglycerol synthetase (n-C14:0) (rxn08307), EC 2.7.7.41
   CTP + 1,2-ditetradecanoyl-sn-glycerol 3-phosphate ⇌ PPi + CDP-1,2-ditetradecanoylglycerol  (cytosol)

51. Phosphatidylserine syntase (n-C14:0) (rxn09206), EC 2.7.8.8
   L-Serine + CDP-1,2-ditetradecanoylglycerol → CMP + H+ + phosphatidylserine ditetradecanoyl  (cytosol)

52. Phosphatidylserine decarboxylase (n-C14:0) (rxn09198), EC 4.1.1.65
   2 H+ + phosphatidylserine ditetradecanoyl ⇌ CO2 + phosphatidylethanolamine ditetradecanoyl  (cytosol)

53. CDP-diacylglycerol synthetase (n-C14:1) (rxn08308), EC 2.7.7.41
   CTP + 1,2-ditetradec-7-enoyl-sn-glycerol 3-phosphate ⇌ PPi + CDP-1,2-ditetradec-7-enoylglycerol  (cytosol)

54. Phosphatidylserine syntase (n-C14:1) (rxn09207), EC 2.7.8.8
   L-Serine + CDP-1,2-ditetradec-7-enoylglycerol → CMP + H+ + phosphatidylserine ditetradec-7-enoyl  (cytosol)

55. Phosphatidylserine decarboxylase (n-C14:1) (rxn09199), EC 4.1.1.65
   2 H+ + phosphatidylserine ditetradec-7-enoyl ⇌ CO2 + phosphatidylethanolamine ditetradec-7-enoyl  (cytosol)

56. CDP-diacylglycerol synthetase (n-C16:0) (rxn08309), EC 2.7.7.41
   CTP + 1,2-dihexadecanoyl-sn-glycerol 3-phosphate ⇌ PPi + CDP-1,2-dihexadecanoylglycerol  (cytosol)

57. Phosphatidylserine syntase (n-C16:0) (rxn09208), EC 2.7.8.8
   L-Serine + CDP-1,2-dihexadecanoylglycerol → CMP + H+ + phosphatidylserine dihexadecanoyl  (cytosol)

58. Phosphatidylserine decarboxylase (n-C16:0) (rxn09200), EC 4.1.1.65
   2 H+ + phosphatidylserine dihexadecanoyl ⇌ CO2 + phosphatidylethanolamine dihexadecanoyl  (cytosol)

59. CDP-diacylglycerol synthetase (n-C16:1) (rxn08310), EC 2.7.7.41
   CTP + 1,2-dihexadec-9-enoyl-sn-glycerol 3-phosphate ⇌ PPi + CDP-1,2-dihexadec-9-enoylglycerol  (cytosol)

60. Phosphatidylserine syntase (n-C16:1) (rxn09209), EC 2.7.8.8
   L-Serine + CDP-1,2-dihexadec-9-enoylglycerol → CMP + H+ + phosphatidylserine dihexadec-9-enoyl  (cytosol)

61. Phosphatidylserine decarboxylase (n-C16:1) (rxn09201), EC 4.1.1.65
   2 H+ + phosphatidylserine dihexadec-9-enoyl ⇌ CO2 + phosphatidylethanolamine dihexadec-9enoyl  (cytosol)

62. cyclopropane fatty acid synthase (Phosphatidylethanolamine, n-C16:0) (rxn08206), EC 2.1.1.79
   2 S-Adenosyl-L-methionine + phosphatidylethanolamine dihexadec-9enoyl → 2 S-Adenosyl-homocysteine + 3 H+ + cyclopropane phosphatidylethanolamine dihexadec-9,10-cyclo-anoyl  (cytosol)

63. uroporphyrinogen methyltransferase (rxn09557), EC 2.1.1.107
   2 S-Adenosyl-L-methionine + UroporphyrinogenIII ⇌ 2 S-Adenosyl-homocysteine + 4 H+ + Sirohydrochlorin  (cytosol)

64. sirohydrochlorin ferrochelatase (rxn12221)
   Fe2+ + Sirohydrochlorin ⇌ 2 H+ + Siroheme  (cytosol)

65. CDP-diacylglycerol synthetase (n-C18:0) (rxn08311), EC 2.7.7.41
   CTP + 1,2-dioctadecanoyl-sn-glycerol 3-phosphate ⇌ PPi + CDP-1,2-dioctadecanoylglycerol  (cytosol)

66. Phosphatidylserine syntase (n-C18:0) (rxn09210), EC 2.7.8.8
   L-Serine + CDP-1,2-dioctadecanoylglycerol → CMP + H+ + phosphatidylserine dioctadecanoyl  (cytosol)

67. Phosphatidylserine decarboxylase (n-C18:0) (rxn09202), EC 4.1.1.65
   2 H+ + phosphatidylserine dioctadecanoyl ⇌ CO2 + phosphatidylethanolamine dioctadecanoyl  (cytosol)

68. CDP-diacylglycerol synthetase (n-C18:1) (rxn08312), EC 2.7.7.41
   CTP + 1,2-dioctadec-11-enoyl-sn-glycerol 3-phosphate ⇌ PPi + CDP-1,2-dioctadec-11-enoylglycerol  (cytosol)

69. Phosphatidylserine syntase (n-C18:1) (rxn09211), EC 2.7.8.8
   L-Serine + CDP-1,2-dioctadec-11-enoylglycerol → CMP + H+ + phosphatidylserine dioctadec-11-enoyl  (cytosol)

70. Phosphatidylserine decarboxylase (n-C18:1) (rxn09203), EC 4.1.1.65
   2 H+ + phosphatidylserine dioctadec-11-enoyl ⇌ CO2 + phosphatidylethanolamine dioctadec-11-enoyl  (cytosol)

71. cyclopropane fatty acid synthase (Phosphatidylethanolamine, n-C18:0) (rxn08208), EC 2.1.1.79
   2 S-Adenosyl-L-methionine + phosphatidylethanolamine dioctadec-11-enoyl → 2 S-Adenosyl-homocysteine + 3 H+ + cyclopropane phosphatidylethanolamine dioctadec-11,12-cyclo-anoyl  (cytosol)

72. ribonucleoside-triphosphate reductase (CTP) (flavodoxin) (rxn09237)
   CTP + flavodoxin (reduced) ⇌ H2O + dCTP + flavodoxin (oxidized)  (cytosol)

73. flavodoxin reductase (NADPH) (rxn08519), EC 1.18.1.2
   NADPH + H+ + flavodoxin (oxidized) ⇌ NADP + flavodoxin (reduced)  (cytosol)

74. ribonucleoside-triphosphate reductase (ATP) (flavodoxin) (rxn09235)
   ATP + flavodoxin (reduced) ⇌ H2O + dATP + flavodoxin (oxidized)  (cytosol)

75. rxn90003, EC 2.7.2.3
   H+ + dATP + 3-Phosphoglycerate ⇌ dADP + 1,3-Bisphospho-D-glycerate  (cytosol)

76. rxn90002, EC 2.7.2.3
   H+ + 3-Phosphoglycerate + dGTP ⇌ 1,3-Bisphospho-D-glycerate + dGDP  (cytosol)

77. mevalonate kinase (ctp) (rxn09616), EC 2.7.1.36
   CTP + Mevalonic acid → CDP + 5-phosphomevalonate  (cytosol)

78. phosphopantothenate-cysteine ligase (rxn10003), EC 6.3.2.5
   CTP + L-Cysteine + 4-phosphopantothenate → Phosphate + H+ + CDP + (R)-4'-Phosphopantothenoyl-L-cysteine  (cytosol)

79. isoheptadecanoyl-phosphatidate cytidylyltransferase (rxn10220), EC 2.7.7.41
   CTP + 1,2-diisoheptadecanoyl-sn-glycerol 3-phosphate ⇌ PPi + CDP-1,2-diisoheptadecanoylglycerol  (cytosol)

80. isoheptadecanoyl-CDPdiacylglycerol-serine O-phosphatidyltransferase (rxn10226), EC 2.7.8.8
   L-Serine + CDP-1,2-diisoheptadecanoylglycerol → CMP + H+ + Diisoheptadecanoylphosphatidylserine  (cytosol)

81. anteisoheptadecanoyl-phosphatidate cytidylyltransferase (rxn10221), EC 2.7.7.41
   CTP + 1,2-dianteisoheptadecanoyl-sn-glycerol 3-phosphate ⇌ PPi + CDP-1,2-dianteisoheptadecanoylglycerol  (cytosol)

82. anteisoheptadecanoyl-CDPdiacylglycerol-serine O-phosphatidyltransferase (rxn10227), EC 2.7.8.8
   L-Serine + CDP-1,2-dianteisoheptadecanoylglycerol → CMP + H+ + Dianteisoheptadecanoylphosphatidylserine  (cytosol)

83. isotetradecanoyl-phosphatidate cytidylyltransferase (rxn10222), EC 2.7.7.41
   CTP + 1,2-diisotetradecanoyl-sn-glycerol 3-phosphate ⇌ PPi + CDP-1,2-diisotetradecanoylglycerol  (cytosol)

84. isotetradecanoyl-CDPdiacylglycerol-serine O-phosphatidyltransferase (rxn10228), EC 2.7.8.8
   L-Serine + CDP-1,2-diisotetradecanoylglycerol → CMP + H+ + Diisotetradecanoylphosphatidylserine  (cytosol)

85. isopentadecanoyl-phosphatidate cytidylyltransferase (rxn10223), EC 2.7.7.41
   CTP + 1,2-diisopentadecanoyl-sn-glycerol 3-phosphate ⇌ PPi + CDP-1,2-diisopentadecanoylglycerol  (cytosol)

86. isopentadecanoyl-CDPdiacylglycerol-serine O-phosphatidyltransferase (rxn10229), EC 2.7.8.8
   L-Serine + CDP-1,2-diisopentadecanoylglycerol → CMP + H+ + Diisopentadecanoylphosphatidylserine  (cytosol)

87. anteisopentadecanoyl-phosphatidate cytidylyltransferase (rxn10224), EC 2.7.7.41
   CTP + 1,2-dianteisopentadecanoyl-sn-glycerol 3-phosphate ⇌ PPi + CDP-1,2-dianteisopentadecanoylglycerol  (cytosol)

88. anteisopentadecanoyl-CDPdiacylglycerol-serine O-phosphatidyltransferase (rxn10230), EC 2.7.8.8
   L-Serine + CDP-1,2-dianteisopentadecanoylglycerol → CMP + H+ + Dianteisopentadecanoylphosphatidylserine  (cytosol)

89. isohexadecanoyl-phosphatidate cytidylyltransferase (rxn10225), EC 2.7.7.41
   CTP + 1,2-diisohexadecanoyl-sn-glycerol 3-phosphate ⇌ PPi + CDP-1,2-diisohexadecanoylglycerol  (cytosol)

90. isohexadecanoyl-CDPdiacylglycerol-serine O-phosphatidyltransferase (rxn10231), EC 2.7.8.8
   L-Serine + CDP-1,2-diisohexadecanoylglycerol → CMP + H+ + Diisohexadecanoylphosphatidylserine  (cytosol)

91. D-Glucose-6-phosphate ketol-isomerase (rxn00558), EC 5.3.1.9
   D-glucose-6-phosphate ⇌ D-fructose-6-phosphate  (cytosol)

92. D-Mannose-6-phosphate ketol-isomerase (rxn00559), EC 5.3.1.8
   D-mannose-6-phosphate ⇌ D-fructose-6-phosphate  (cytosol)

93. Glycerophosphodiester glycerophosphohydrolase (rxn00622), EC 3.1.4.46
   H2O + Glycerophosphodiester → Alcohol + Glycerol-3-phosphate  (cytosol)

94. thiol-containing-reductant:hydroperoxide oxidoreductase (rxn12013), EC 1.11.1.15
   H2O + Alcohol + R-S-S-R → 2 RSH + ROOH  (cytosol)

95. thiol-containing-reductant:hydroperoxide oxidoreductase (rxn07199), EC 1.11.1.15
   2 RSH + ROOH ⇌ H2O + ROH + R-S-S-R  (cytosol)

96. G3POA_BS (rxn05269), EC 2.3.1.15
   Glycerol-3-phosphate + 0.1 Palmitoyl-CoA + 0.03 strcoa + 0.03 Myristoyl-CoA + 0.07 fa11coa + 0.17 fa12coa + 0.01 fa1coa + 0.2 fa3coa + 0.34 fa4coa + 0.05 fa6coa ⇌ CoA + 0.01 1ag3p_BS  (cytosol)

97. glycerol-3-phosphate O-acyltransferase (rxn10410), EC 2.3.1.15
   Glycerol-3-phosphate + 0.1 Palmitoyl-CoA + 0.03 strcoa + 0.03 Myristoyl-CoA + 0.07 Iso-C17:0 CoA + 0.17 Anteiso-C17:0 CoA + 0.01 Iso-C14:0 CoA + 0.2 Iso-C15:0 CoA + 0.34 Anteiso-C15:0 CoA + 0.05 Iso-C16:0 CoA ⇌ CoA + 0.01 1ag3p_BS  (cytosol)

98. glycerol-3-phosphate acyltransferase (C12:0) (rxn08546), EC 2.3.1.15
   Glycerol-3-phosphate + Dodecanoyl-ACP → ACP + 1-dodecanoyl-sn-glycerol 3-phosphate  (cytosol)

99. tetradecanoyl-ACP:[acyl-carrier-protein] transferase (rxn05457), EC 2.3.1.1
   CoA + Myristoyl-ACP ⇌ Myristoyl-CoA + ACP  (cytosol)

100. myristoyl-glycerol-3-phosphate O-acyltransferase (rxn10203), EC 2.3.1.15
   Glycerol-3-phosphate + Myristoyl-CoA → CoA + 1-tetradecanoyl-sn-glycerol 3-phosphate  (cytosol)

101. 1-tetradecanoyl-sn-glycerol 3-phosphate O-acyltransferase (n-C14:0) (rxn08084), EC 2.3.1.51
   Myristoyl-ACP + 1-tetradecanoyl-sn-glycerol 3-phosphate → ACP + 1,2-ditetradecanoyl-sn-glycerol 3-phosphate  (cytosol)

102. acyl-[acyl-carrier-protein] synthetase (n-C14:0) (rxn08014), EC 6.2.1.20
   ATP + H+ + Myristic acid + ACP ⇌ PPi + AMP + Myristoyl-ACP  (cytosol)

103. glycerol-3-phosphate acyltransferase (C14:0) (rxn08547), EC 2.3.1.15
   Glycerol-3-phosphate + Myristoyl-ACP → ACP + 1-tetradecanoyl-sn-glycerol 3-phosphate  (cytosol)

104. acyl-[acyl-carrier-protein] synthetase  (n-C14:1) (rxn08015), EC 6.2.1.20
   ATP + H+ + ACP + tetradecenoate ⇌ PPi + AMP + Tetradecenoyl-ACP  (cytosol)

105. 1-tetradec-7-enoyl-sn-glycerol 3-phosphate O-acyltransferase (n-C14:1) (rxn08085), EC 2.3.1.51
   Tetradecenoyl-ACP + 1-tetradec-7-enoyl-sn-glycerol 3-phosphate ⇌ ACP + 1,2-ditetradec-7-enoyl-sn-glycerol 3-phosphate  (cytosol)

106. acyl-[acyl-carrier-protein] synthetase  (n-C16:0) (rxn08016), EC 6.2.1.20
   ATP + H+ + Palmitate + ACP ⇌ PPi + AMP + Palmitoyl-ACP  (cytosol)

107. 1-hexadecanoyl-sn-glycerol 3-phosphate O-acyltransferase (n-C16:0) (rxn08086), EC 2.3.1.51
   Palmitoyl-ACP + 1-hexadecanoyl-sn-glycerol 3-phosphate → ACP + 1,2-dihexadecanoyl-sn-glycerol 3-phosphate  (cytosol)

108. acyl-[acyl-carrier-protein] synthetase  (n-C16:1) (rxn08017), EC 6.2.1.20
   ATP + H+ + ACP + hexadecenoate ⇌ PPi + AMP + Hexadecenoyl-ACP  (cytosol)

109. 1-hexadec-7-enoyl-sn-glycerol 3-phosphate O-acyltransferase (n-C16:1) (rxn08087), EC 2.3.1.51
   Hexadecenoyl-ACP + 1-hexadec-9-enoyl-sn-glycerol 3-phosphate → ACP + 1,2-dihexadec-9-enoyl-sn-glycerol 3-phosphate  (cytosol)

110. acyl-[acyl-carrier-protein] synthetase  (n-C18:1) (rxn08018), EC 6.2.1.20
   ATP + H+ + ACP + octadecenoate → PPi + AMP + Octadecenoyl-ACP  (cytosol)

111. 1-octadec-7-enoyl-sn-glycerol 3-phosphate O-acyltransferase (n-C18:1) (rxn08089), EC 2.3.1.51
   Octadecenoyl-ACP + 1-octadec-11-enoyl-sn-glycerol 3-phosphate ⇌ ACP + 1,2-dioctadec-11-enoyl-sn-glycerol 3-phosphate  (cytosol)

112. acyl-[acyl-carrier-protein] synthetase  (n-C12:0) (rxn08020), EC 6.2.1.20
   ATP + H+ + ddca + ACP ⇌ PPi + AMP + Dodecanoyl-ACP  (cytosol)

113. 1-tetradecanoyl-sn-glycerol 3-phosphate O-acyltransferase (n-C12:0) (rxn08083), EC 2.3.1.51
   Dodecanoyl-ACP + 1-dodecanoyl-sn-glycerol 3-phosphate → ACP + 1,2-didodecanoyl-sn-glycerol 3-phosphate  (cytosol)

114. acyl-[acyl-carrier-protein] synthetase  (n-C8:0) (rxn08022), EC 6.2.1.20
   ATP + H+ + octanoate + ACP ⇌ PPi + AMP + Octanoyl-ACP  (cytosol)

115. glycerol-3-phosphate acyltransferase (C14:1) (rxn08548), EC 2.3.1.15
   Glycerol-3-phosphate + Tetradecenoyl-ACP ⇌ ACP + 1-tetradec-7-enoyl-sn-glycerol 3-phosphate  (cytosol)

116. glycerol-3-phosphate acyltransferase (C18:1) (rxn08552), EC 2.3.1.15
   Glycerol-3-phosphate + Octadecenoyl-ACP ⇌ ACP + 1-octadec-11-enoyl-sn-glycerol 3-phosphate  (cytosol)

117. glycerol-3-phosphate acyltransferase (C16:1) (rxn08550), EC 2.3.1.15
   Glycerol-3-phosphate + Hexadecenoyl-ACP → ACP + 1-hexadec-9-enoyl-sn-glycerol 3-phosphate  (cytosol)

118. glycerol-3-phosphate acyltransferase (C16:0) (rxn08549), EC 2.3.1.15
   Glycerol-3-phosphate + Palmitoyl-ACP → ACP + 1-hexadecanoyl-sn-glycerol 3-phosphate  (cytosol)

119. palmitoyl-1-acylglycerol-3-phosphate O-acyltransferase (rxn10211), EC 2.3.1.51
   Palmitoyl-CoA + 1-hexadecanoyl-sn-glycerol 3-phosphate → CoA + 1,2-dihexadecanoyl-sn-glycerol 3-phosphate  (cytosol)

120. myristoyl-1-acylglycerol-3-phosphate O-acyltransferase (rxn10212), EC 2.3.1.51
   Myristoyl-CoA + 1-tetradecanoyl-sn-glycerol 3-phosphate → CoA + 1,2-ditetradecanoyl-sn-glycerol 3-phosphate  (cytosol)

121. glycerol-3-phosphate acyltransferase (C18:0) (rxn08551), EC 2.3.1.15
   Glycerol-3-phosphate + Octadecanoyl-ACP → ACP + 1-octadecanoyl-sn-glycerol 3-phosphate  (cytosol)

122. 1-octadecanoyl-sn-glycerol 3-phosphate O-acyltransferase (n-C18:0) (rxn08088), EC 2.3.1.51
   Octadecanoyl-ACP + 1-octadecanoyl-sn-glycerol 3-phosphate → ACP + 1,2-dioctadecanoyl-sn-glycerol 3-phosphate  (cytosol)

123. stearoyl-1-acylglycerol-3-phosphate O-acyltransferase (rxn10213), EC 2.3.1.51
   strcoa + 1-octadecanoyl-sn-glycerol 3-phosphate → CoA + 1,2-dioctadecanoyl-sn-glycerol 3-phosphate  (cytosol)

124. palmitoyl-glycerol-3-phosphate O-acyltransferase (rxn10202), EC 2.3.1.15
   Glycerol-3-phosphate + Palmitoyl-CoA → CoA + 1-hexadecanoyl-sn-glycerol 3-phosphate  (cytosol)

125. isoheptadecanoyl-glycerol-3-phosphate O-acyltransferase (rxn10205), EC 2.3.1.15
   Glycerol-3-phosphate + fa11coa → CoA + 1-isoheptadecanoyl-sn-glycerol 3-phosphate  (cytosol)

126. isoheptadecanoyl-1-acylglycerol-3-phosphate O-acyltransferase (rxn10214), EC 2.3.1.51
   fa11coa + 1-isoheptadecanoyl-sn-glycerol 3-phosphate → CoA + 1,2-diisoheptadecanoyl-sn-glycerol 3-phosphate  (cytosol)

127. anteisoheptadecanoyl-glycerol-3-phosphate O-acyltransferase (rxn10206), EC 2.3.1.15
   Glycerol-3-phosphate + fa12coa → CoA + 1-anteisoheptadecanoyl-sn-glycerol 3-phosphate  (cytosol)

128. anteisoheptadecanoyl-1-acylglycerol-3-phosphate O-acyltransferase (rxn10215), EC 2.3.1.51
   fa12coa + 1-anteisoheptadecanoyl-sn-glycerol 3-phosphate → CoA + 1,2-dianteisoheptadecanoyl-sn-glycerol 3-phosphate  (cytosol)

129. isotetradecanoyl-glycerol-3-phosphate O-acyltransferase (rxn10207), EC 2.3.1.15
   Glycerol-3-phosphate + fa1coa → CoA + 1-isotetradecanoyl-sn-glycerol 3-phosphate  (cytosol)

130. isotetradecanoyl-1-acylglycerol-3-phosphate O-acyltransferase (rxn10216), EC 2.3.1.51
   fa1coa + 1-isotetradecanoyl-sn-glycerol 3-phosphate → CoA + 1,2-diisotetradecanoyl-sn-glycerol 3-phosphate  (cytosol)

131. isopentadecanoyl-glycerol-3-phosphate O-acyltransferase (rxn10208), EC 2.3.1.15
   Glycerol-3-phosphate + fa3coa → CoA + 1-isopentadecanoyl-sn-glycerol 3-phosphate  (cytosol)

132. isopentadecanoyl-1-acylglycerol-3-phosphate O-acyltransferase (rxn10217), EC 2.3.1.51
   fa3coa + 1-isopentadecanoyl-sn-glycerol 3-phosphate → CoA + 1,2-diisopentadecanoyl-sn-glycerol 3-phosphate  (cytosol)

133. anteisopentadecanoyl-glycerol-3-phosphate O-acyltransferase (rxn10209), EC 2.3.1.15
   Glycerol-3-phosphate + fa4coa → CoA + 1-anteisopentadecanoyl-sn-glycerol 3-phosphate  (cytosol)

134. anteisopentadecanoyl-1-acylglycerol-3-phosphate O-acyltransferase (rxn10218), EC 2.3.1.51
   fa4coa + 1-anteisopentadecanoyl-sn-glycerol 3-phosphate → CoA + 1,2-dianteisopentadecanoyl-sn-glycerol 3-phosphate  (cytosol)

135. isohexadecanoyl-glycerol-3-phosphate O-acyltransferase (rxn10210), EC 2.3.1.15
   Glycerol-3-phosphate + fa6coa → CoA + 1-isohexadecanoyl-sn-glycerol 3-phosphate  (cytosol)

136. isohexadecanoyl-1-acylglycerol-3-phosphate O-acyltransferase (rxn10219), EC 2.3.1.51
   fa6coa + 1-isohexadecanoyl-sn-glycerol 3-phosphate → CoA + 1,2-diisohexadecanoyl-sn-glycerol 3-phosphate  (cytosol)

137. Glycerone phosphate phosphohydrolase (alkaline optimum) (rxn00743), EC 3.1.3.1
   H2O + Glycerone-phosphate → Phosphate + H+ + Glycerone  (cytosol)

138. Dethiobiotin:sulfur sulfurtransferase (rxn00796), EC 2.8.1.6
   2 S + Dethiobiotin → BIOT + H2S  (cytosol)

139. Biotin:apo-[acetyl-CoA:carbondioxide ligase (ADP-forming)] ligase (rxn06726), EC 6.3.4.15
   ATP + H+ + BIOT + Apo-[acetyl-CoA carboxylase] → PPi + AMP + Holo-[acetyl-CoA carboxylase]  (cytosol)

140. protein N6-(octanoyl)lysine:sulfur sulfurtransferase (rxn07581), EC 2.8.1.8
   2 S-Adenosyl-L-methionine + 2 H2S + Protein N6-(octanoyl)lysine → 2 L-Methionine + 2 5'-Deoxyadenosine + Protein N6-(lipoyl)lysine  (cytosol)

141. Formate acetyltransferase-glycine (rxn06768), EC 1.97.1.4
   S-Adenosyl-L-methionine + Dihydroflavodoxin + [Formate C-acetyltransferase]-glycine ⇌ L-Methionine + 5'-Deoxyadenosine + Flavodoxin semiquinone + [Formate C-acetyltransferase]-glycin-2-yl radical  (cytosol)

142. sn-Glycero-3-phospho-1-inositol glycerophosphohydrolase (rxn00889), EC 3.1.4.44, 3.1.4.46
   H2O + sn-glycero-3-Phospho-1-inositol → Glycerol-3-phosphate + L-Inositol  (cytosol)

143. S-(5-deoxy-D-ribos-5-yl)-L-homocysteine homocysteine-lyase (rxn00955), EC 4.4.1.21
   H2O + S-Ribosylhomocysteine → D-Ribose + Homocysteine  (cytosol)

144. Lactose 6-phosphate galactohydrolase (rxn01228), EC 3.2.1.23
   H2O + Lactose-6-phosphate → Phosphate + H+ + LACT  (cytosol)

145. Lactose galactohydrolase (rxn00816), EC 3.2.1.108, 3.2.1.23
   H2O + LACT → D-Glucose + Galactose  (cytosol)

146. Amylomaltase (maltohexaose) (rxn08129), EC 2.4.1.25
   Maltose + Maltohexaose ⇌ D-Glucose + Maltoheptaose  (cytosol)

147. Glucokinase (rxn09502), EC 2.7.1.2
   ATP + D-Glucose → ADP + beta-D-Glucose 6-phosphate  (cytosol)

148. beta-glucosidase (methyl-alpha-D-glucoside) (rxn09978), EC 3.2.1.21
   H2O + alpha-Methyl-D-glucoside ⇌ D-Glucose + Methanol  (cytosol)

149. beta-glucosidase (rxn09979), EC 3.2.1.21
   H2O + beta-Methylglucoside ⇌ D-Glucose + Methanol  (cytosol)

150. Hydorogen-peroxide:hydrogen-peroxide oxidoreductase (rxn00427), EC 1.11.1.6, 1.11.1.7
   H2O2 + Methanol → 2 H2O + Formaldehyde  (cytosol)

151. Protein-L-glutamate-O4-methyl-ester acylhydrolase (rxn06196), EC 3.1.1.61
   H2O + Protein glutamate methyl ester ⇌ H+ + Methanol + Protein glutamate  (cytosol)

152. S-Adenosyl-L-methionine:protein-L-glutamate O-methyltransferase (rxn06195), EC 2.1.1.80
   S-Adenosyl-L-methionine + Protein glutamate → S-Adenosyl-homocysteine + Protein glutamate methyl ester  (cytosol)

153. aldose-1-epimerase (rxn08582), EC 5.1.3.3
   beta D-Galactose ⇌ Galactose  (cytosol)

154. Pyrimidine-5'-nucleotide phosphoribo(deoxyribo)hydrolase (rxn01562), EC 3.2.2.10
   H2O + Pyrimidine 5'-nucleotide → 3 H+ + ribose-5-phosphate + Pyrimidine  (cytosol)

155. Purine nucleoside:orthophosphate ribosyltransferase (rxn01684), EC 2.4.2.1
   Phosphate + H+ + Nebularine ⇌ Purine + Ribose 1-phosphate  (cytosol)

156. Shikimate:NADP+ 5-oxidoreductase (rxn01741), EC 1.1.1.25
   NADPH + H+ + 5-Dehydroshikimate → NADP + Shikimate  (cytosol)

157. 5alpha-cholestan-3-one:NADP+ delta7-oxidoreductase (rxn01901), EC 1.3.1.22
   NADPH + H+ + Cholestenone → NADP + 5alpha-Cholestan-3-one  (cytosol)

158. 2-Propyn-1-al:NAD+ oxidoreductase (rxn02106), EC 1.2.1.3
   H2O + NAD + 2-Propyn-1-al → NADH + 2 H+ + Propynoate  (cytosol)

159. dTDPglucose 4-epimerase (rxn02138), EC 5.1.3.2
   dTDPglucose ⇌ dTDP-galactose  (cytosol)

160. 3'-Ribonucleotide phosphohydrolase (rxn02195), EC 3.1.3.6
   H2O + 3'-Ribonucleotide → Phosphate + H+ + Ribonucleoside  (cytosol)

161. 1-Palmitoylglycerol-3-phosphate:NADP+ oxidoreductase (rxn02410), EC 1.1.1.101
   NADPH + H+ + Palmitoylglycerone phosphate → NADP + 1-Palmitoylglycerol 3-phosphate  (cytosol)

162. Nucleoside-2',3'-cyclic-phosphate 3'-nucleotidohydrolase (rxn02454), EC 3.1.4.16
   H2O + 2',3'-Cyclic nucleotide → Nucleoside 3'-phosphate  (cytosol)

163. Galactosylglycerol galactohydrolase (rxn02581), EC 3.2.1.23
   H2O + Galactosylglycerol → Glycerol + Galactose  (cytosol)

164. Digalactosylceramide galactohydrolase (rxn02822), EC 3.2.1.22
   H2O + Digalactosylceramide → Galactose + Cerebroside  (cytosol)

165. L-Glutaminyl-peptide gamma-gluramyltransferase (cyclizing) (rxn02849), EC 2.3.2.5
   H+ + L-Glutaminyl-peptide → NH3 + 5-Oxoprolyl-peptide  (cytosol)

166. N-Acetylmuramoyl-Ala amidohydrolase (rxn02875), EC 3.5.1.28
   H2O + N-Acetylmuramoyl-Ala ⇌ L-Alanine + N-Acetyl-D-muramoate  (cytosol)

167. N-Acetylmuramoyl-Ala amidohydrolase (rxn14346), EC 3.5.1.28
   H2O + N-Acetylmuramoyl-Ala ⇌ L-Alanine + N-Acetylmuramate  (cytosol)

168. Trihexosylceramide N-acetylhexosaminohydrolase (rxn02922), EC 3.2.1.52
   H2O + Globoside → N-Acetyl-D-chondrosamine + Trihexosylceramide  (cytosol)

169. 3alpha,7alpha-Dihydroxy-5beta-cholestan-26-al:NAD+ oxidoreductase (rxn03106), EC 1.2.1.3
   H2O + NAD + 3alpha,7alpha-Dihydroxy-5beta-cholestan-26-al → NADH + 2 H+ + 3alpha,7alpha-Dihydroxy-5beta-cholestanate  (cytosol)

170. ATP:L-methione S-adenosyltransferase (rxn03264), EC 2.5.1.6
   H2O + ATP + Selenomethionine ⇌ Phosphate + PPi + Se-Adenosylselenomethionine  (cytosol)

171. dTDP-6-deoxy-L-mannose:NADP+ 4-oxidoreductase (rxn03269), EC 1.1.1.133
   NADPH + H+ + GDP-4-oxo-L-rhamnose → NADP + GDP-L-rhamnose  (cytosol)

172. Bilirubin beta-diglucuronide glucuronosohydrolase (rxn03387), EC 3.2.1.31
   2 H2O + 4 H+ + Bilirubin-bisglucuronoside → 2 Glucuronate + D-Urobilinogen  (cytosol)

173. Bilirubin beta-diglucuronide glucuronosohydrolase (rxn11641), EC 1.-.-.-, 3.2.1.31
   2 H2O + 6 H+ + Bilirubin-bisglucuronoside + Donor ⇌ 2 Glucuronate + D-Urobilinogen + Oxidized donor  (cytosol)

174. Undecaprenyl-diphospho-N-acetylmuramoyl-(N-acetylglucosamine)- (rxn03409), EC 6.3.1.2
   ATP + NH3 + Undecaprenyl-diphospho-N-acetylmuramoyl--N-acetylglucosamine-L-ala-D-glu-meso-2-6-diaminopimeloyl-D-ala-D-ala → ADP + Phosphate + H+ + Undecaprenyl-diphospho-N-acetylmuramoyl-(N-acetylglucosamine)-L-alanyl-D-glutaminyl-meso-2,6-diaminopimeloyl-D-alanyl-D-alanine  (cytosol)

175. Gal-beta1->3GalNAc-beta1->4Gal-beta1->4Glc-beta1->1'Cer (rxn03462), EC 3.2.1.23
   H2O + GA1 → Galactose + GA2  (cytosol)

176. beta-D-Galactosyl-1,4-beta-D-glucosylceramide (rxn02495), EC 3.2.1.52
   H2O + GA2 → N-Acetyl-D-chondrosamine + LacCer  (cytosol)

177. Acylneuraminyl hydrolase (rxn03465), EC 3.2.1.18
   H2O + GQ1 → Neu5Ac + GT1b  (cytosol)

178. rxn03467, EC 3.2.1.18
   H2O + GT1b → Neu5Ac + GD1b  (cytosol)

179. ADPglucose:sn-glycerol-3-phosphate 2-beta-D-glucosyltransferase (rxn03553), EC 1.2.1.3
   H2O + 3-Chloroallyl aldehyde → 3 H+ + cis-3-Chloroacrylic acid  (cytosol)

180. trans-hexaprenyltranstransferase (rxn03891), EC 2.5.1.30
   Isopentenyldiphosphate + all-trans-Hexaprenyl diphosphate → PPi + all-trans-Heptaprenyl diphosphate  (cytosol)

181. rxn12008, EC 2.5.1.-
   Isopentenyldiphosphate + all-trans-Heptaprenyl diphosphate → PPi + Farnesylfarnesylgeraniol  (cytosol)

182. (E)-octaprenyl-diphosphate:isopentenyl-diphosphate (rxn05028), EC 2.5.1.11
   Isopentenyldiphosphate + Farnesylfarnesylgeraniol → PPi + Solanesyl diphosphate  (cytosol)

183. (E)-nonaprenyl-diphosphate:isopentenyl-diphosphatenonaprenyltranstransferase (rxn14012), EC 2.5.1.-
   Isopentenyldiphosphate + Solanesyl diphosphate → PPi + all trans Decaprenyl diphosphate  (cytosol)

184. di-trans,poly-cis-decaprenyl-diphosphate:isopentenyl-diphosphate (rxn05030), EC 2.5.1.31
   Isopentenyldiphosphate + all trans Decaprenyl diphosphate → PPi + Bactoprenyl diphosphate  (cytosol)

185. murein polymerizing transglycosylase 2 (three linked units) (rxn08958)
   Undecaprenyl-diphospho-N-acetylmuramoyl--N-acetylglucosamine-L-ala-D-glu-meso-2-6-diaminopimeloyl-D-ala-D-ala + two linked disacharide pentapeptide murein units (uncrosslinked, middle of chain) ⇌ Bactoprenyl diphosphate + three linked disacharide pentapeptide murein units (uncrosslinked, middle of chain)  (cytosol)

186. murein crosslinking transpeptidase 1A:(A2pm->D-ala) (periplasm) (rxn08889)
   three linked disacharide pentapeptide murein units (uncrosslinked, middle of chain) ⇌ 2 D-Alanine + three disacharide linked murein units (pentapeptide crosslinked tetrapeptide (A2pm->D-ala) tetrapeptide corsslinked tetrapeptide (A2pm->D-ala)) (middle of chain)  (cytosol)

187. murein D,D-carboxypeptidase (murein5px4p) (periplasm) (rxn08890), EC 3.4.16.4
   H2O + two disacharide linked murein units, pentapeptide crosslinked tetrapeptide (A2pm->D-ala) (middle of chain) ⇌ D-Alanine + two disacharide linked murein units, tetrapeptide corsslinked tetrapeptide (A2pm->D-ala) (middle of chain)  (cytosol)

188. murein D,D-carboxypeptidase (murein5px4px4p) (periplasm) (rxn08891), EC 3.4.16.4
   H2O + three disacharide linked murein units (pentapeptide crosslinked tetrapeptide (A2pm->D-ala) tetrapeptide corsslinked tetrapeptide (A2pm->D-ala)) (middle of chain) ⇌ D-Alanine + three disacharide linked murein units (tetrapeptide crosslinked tetrapeptide (A2pm->D-ala) & tetrapeptide corsslinked tetrapeptide (A2pm->D-ala)) (middle of chain)  (cytosol)

189. murein D,D-carboxypeptidase (murein5p5p) (periplasm) (rxn08892), EC 3.4.16.4
   H2O + two linked disacharide pentapeptide murein units (uncrosslinked, middle of chain) ⇌ D-Alanine + two linked disacharide pentapeptide and tetrapeptide murein units (uncrosslinked, middle of chain)  (cytosol)

190. murein D,D-carboxypeptidase (murein5p4p) (periplasm) (rxn08893), EC 3.4.16.4
   H2O + two linked disacharide pentapeptide and tetrapeptide murein units (uncrosslinked, middle of chain) ⇌ D-Alanine + two linked disacharide tetrapeptide murein units (uncrosslinked, middle of chain)  (cytosol)